AGORA2 Vibrio mimicus VM603: Squalene and cholesterol synthesis
Organism: Vibrio mimicus VM603
4 reactions and 6 genes.

- (R)-5-Diphosphomevalonate + ATP → ADP + Carbon dioxide + Isopentenyl diphosphate + hydrogenphosphate in the cytosol. Diphosphomevalonate Decarboxylase, Cytosol, encoded by WP_000137599.1.
- Isopentenyl diphosphate ⇌ Dimethylallyl diphosphate in the cytosol. Isopentenyl-Diphosphate D-Isomerase (EC 5.3.3.2), encoded by VMB_RS16950 or DYA86_RS21615.
- Farnesyl diphosphate ⇌ alpha-Farnesene + Diphosphate in the cytosol. (2E,6E)-farnesyl-diphosphate diphosphate-lyase(alpha-farnesene-forming), encoded by VMB_RS06790 or WP_000918430.1.
- 2 proton + Hydroxymethylglutaryl-CoA + 2 Nicotinamide adenine dinucleotide - reduced → Coenzyme A + (R)-mevalonate + 2 Nicotinamide adenine dinucleotide in the cytosol. Hydroxymethylglutaryl CoA reductase (ir) (EC 1.1.1.88), encoded by VMB_RS17235.